Organism: Tatumella ptyseos ATCC 33301
Category: Metabolite Pathway / Metabolic
Propagated by homology from SMP0002122

Reactions among these elements
1. 2-aminoprop-2-enoate => 2-iminopropanoate
2. 2-iminopropanoate + Water + Hydrogen Ion => Ammonium + Pyruvic acid

Genes in the diagram
avtA

Compounds and other labels in the diagram
2-aminoprop-2-enoate; 2-iminopropanoate; Ammonium; Hydrogen Ion; Hydrogen sulfide; L-Cysteine; Pyruvic acid; Water

Summary
The degradation of cysteine starts with L-cysteine reacting with l-cysteine desulfhydrase resulting in the release of a hydrogen sulfide, a hydrogen ion and a a 2-aminoprop-2-enoate. The latter compound in turn reacts spontaneously to form a 2-iminopropanoate. This compound in turn reacts spontaneously with water and a hydrogen ion resulting in the release of ammonium and pyruvate.

Pathway: L-Cysteine Degradation (SMP0502937)